TCA cycle in Pseudooceanicola atlanticus 22II s11g
Subsystem of EMBL GEMs Pseudooceanicola atlanticus 22II s11g, a genome-scale metabolic model of Pseudooceanicola atlanticus 22II s11g. It holds 3 reactions and 6 genes.
The model file names no subsystems; reactions are grouped by the subsystem or pathway that their identifiers have in BiGG, VMH, KEGG or MetaCyc, so a group may be only a fragment of its pathway.

- ATP + Bicarbonate + Pyruvate → ADP + H+ + Oxaloacetate + Phosphate in the cytosol. Pyruvate carboxylase (EC 6.4.1.1), encoded by WP_043748320.1 or pyc [WP_043749635_1] or (HF937_RS17425 [WP_043747786_1] and HF937_RS17420 [WP_052418205_1]).
- NAD+ + Dihydrolipoamide → H+ + NADH + Lipoamide in the cytosol. Pyruvate dehydrogenase (dihydrolipoamide dehydrogenase) reversible (EC 1.8.1.4), encoded by lpdA [WP_043744897_1].
- 2-Oxoglutarate + H+ + Lipoamide ⇌ CO2 + S Succinyldihydrolipoamide in the cytosol. Oxoglutarate dehydrogenase (lipoamide) (EC 1.2.4.2), encoded by HF937_RS12655 [WP_043744915_1].